Organism: Brenneria rubrifaciens. Proteins placed by automatic annotation (unreviewed entries).

Member: 2-dehydro-3-deoxy-phosphogluconate aldolase (EC 4.1.2.14). Genes: EH207_09695 (A0A4P8QP72)
  2-dehydro-3-deoxy-6-phospho-D-gluconate = D-glyceraldehyde 3-phosphate + pyruvate [RHEA:17089]

Pathway: glyoxylate and dicarboxylate metabolism (carbohydrate metabolism) in Brenneria rubrifaciens.
